L-serine biosynthesis in Marininema mesophilum

Class: Amino-acid biosynthesis. Proteins placed by automatic annotation (unreviewed entries).

Sub-pathway: L-serine from 3-phospho-D-glycerate
Step 1 of 3: phosphoglycerate dehydrogenase (EC 1.1.1.95); 2-oxoglutarate reductase (EC 1.1.1.399). Genes: SAMN05444487_104144 (A0A1H2ULL7)
  (2R)-3-phosphoglycerate + NAD(+) = 3-phosphooxypyruvate + NADH + H(+) [RHEA:12641]
  (R)-2-hydroxyglutarate + NAD(+) = 2-oxoglutarate + NADH + H(+) [RHEA:49612]
